# Protein modification > phosphorylation > protein dual-specifity phosphatase families

Organism: Cardamine hirsuta
Source: MapMan bin assignment (PLAZA 5.0)

Protein modification > phosphorylation > protein dual-specifity phosphatase families > MAP-kinase phosphatase (6):
- CARHR161780
- CARHR080620
- CARHR099540
- CARHR217010
- CARHR102480
- CARHR165270

Identifier: 18.4.27
Parent bin: Protein modification > phosphorylation
Child terms with annotated genes: Protein modification > phosphorylation > protein dual-specifity phosphatase families > MAP-kinase phosphatase (6)
